Pantothenate/CoA biosynthesis in Paraflavitalea soli 5GH32-13

Genome GCF_003555545.1 (Bacteroidota); 8 of 13 orthologous groups present.

- PanB, Ketopantoate hydroxymethyltransferase (COG0413; EC 2.1.2.11): D3H65_RS12415 (WP_119050620.1, 271 aa)
- PanE, Ketopantoate reductase (COG1893; EC 1.1.1.169): D3H65_RS06065 (WP_211345633.1, 306 aa)
- PanD, Aspartate 1-decarboxylase (COG0853; EC 4.1.1.11): D3H65_RS03250 (WP_119048884.1, 114 aa)
- GadA, Aspartate 1-decarboxylase (COG0076; EC 4.1.1.11): D3H65_RS24650 (WP_119052855.1, 487 aa)
- PanC, Pantothenate synthetase (pantoate--beta-alanine ligase, AMP-forming) (COG0414; EC 6.3.2.1): D3H65_RS03255 (WP_119048885.1, 282 aa)
- CoaBC, Phosphopantothenoylcysteine synthetase (COG0452; EC 4.1.1.36;EC 6.3.2.5): D3H65_RS18390 (WP_119051714.1, 399 aa)
- CoaD, Phosphopantetheine adenylyltransferase (COG0669; EC 2.7.7.3): D3H65_RS13500 (WP_119050825.1, 162 aa)
- CoaE, Dephospho-CoA kinase (COG0237; EC 2.7.1.24): D3H65_RS03115 (WP_119048857.1, 201 aa)
Not found in this genome: aPPS (COG1701), CoaA (COG1072), PanK (COG5146), PoK (COG1829), CAB4 (COG1019)
